One subsystem of EMBL GEMs Hymenobacter gelipurpurascens DSM 11116, a genome-scale metabolic model of Hymenobacter gelipurpurascens DSM 11116: 14 reactions and 18 genes.
The model file names no subsystems; reactions are grouped by the subsystem or pathway that their identifiers have in BiGG, VMH, KEGG or MetaCyc, so a group may be only a fragment of its pathway.

1. Alanyl aminopeptidase (cys-gly), EC 3.4.13.18
   Cys-Gly + H2O -> L-Cysteine + Glycine  (cytosol)
   Genes: WP_088841577.1 or WP_088842032.1 or WP_088842224.1 or WP_088842413.1 or WP_088842640.1 or WP_088844292.1

2. Cysteine synthase  Thiosulfate, EC 2.5.1.47, 2.5.1.49, 4.2.99.8
   O-Acetyl-L-serine + Reduced thioredoxin + Thiosulfate <-> Acetate + L-Cysteine + H+ + Sulfite + Oxidized thioredoxin  (cytosol)
   Genes: WP_088843318.1

3. Cysteine Desulfhydrase, EC 4.4.1.8
   L-Cysteine + H2O -> Hydrogen sulfide + Ammonium + Pyruvate  (cytosol)
   Genes: WP_088844099.1 or WP_088845385.1

4. Cysteine synthase, EC 2.5.1.65
   O-Acetyl-L-serine + Hydrogen sulfide -> Acetate + L-Cysteine + H+  (cytosol)
   Genes: WP_088843318.1

5. Cysteine desulfurase
   L-Cysteine -> L-Alanine + Sulfur  (cytosol)
   Genes: WP_088841577.1

6. Cysteine transaminase, EC 2.6.1.3
   2-Oxoglutarate + L-Cysteine <-> L-Glutamate + Mercaptopyruvate  (cytosol)
   Genes: WP_088844825.1

7. Cysteine synthase, EC 2.5.1.47, 2.5.1.65
   O-Acetyl-L-serine + Hydrogen sulfide -> Acetate + L-Cysteine  (cytosol)
   Genes: WP_088843318.1

8. Sulfate adenyltransferase, EC 2.7.7.4
   ATP + GTP + H2O + Sulfate -> Adenosine 5'-phosphosulfate + GDP + Phosphate + Diphosphate  (cytosol)
   Genes: WP_088844291.1 or (WP_088842580.1 and WP_088843696.1)

9. Adenylyl-sulfate kinase, EC 2.7.1.25
   Adenosine 5'-phosphosulfate + ATP -> ADP + H+ + 3'-Phosphoadenylyl sulfate  (cytosol)
   Genes: WP_088844343.1 or (WP_088842580.1 and WP_088843696.1)

10. Phosphoadenylyl-sulfate reductase (thioredoxin), EC 1.8.4.8
   3'-Phosphoadenylyl sulfate + Reduced thioredoxin -> 2 H+ + Adenosine 3',5'-bisphosphate + Sulfite + Oxidized thioredoxin  (cytosol)
   Genes: WP_088844080.1

11. 3',5'-bisphosphate nucleotidase, EC 3.1.3.7
   H2O + Adenosine 3',5'-bisphosphate -> AMP + Phosphate  (cytosol)
   Genes: WP_088842251.1

12. Serine O-acetyltransferase, EC 2.3.1.30
   Acetyl-CoA + L-Serine <-> O-Acetyl-L-serine + Coenzyme A  (cytosol)
   Genes: WP_088843319.1

13. O-acetyl-L-serine sulfhydrylase, EC 2.5.1.47
   O-Acetyl-L-serine + Thiosulfate -> Acetate + S-Sulfo-L-cysteine  (cytosol)
   Genes: WP_088843318.1 or WP_088844051.1

14. S-sulfo-L-cysteine sulfite lyase
   2 Reduced glutathione + S-Sulfo-L-cysteine -> L-Cysteine + Oxidized glutathione + H+ + Sulfite  (cytosol)

Subsystem: Cysteine Metabolism